Nucleotide Metabolism in Fodinicurvata sediminis DSM 21159
Subsystem of EMBL GEMs Fodinicurvata sediminis DSM 21159, a genome-scale metabolic model of Fodinicurvata sediminis DSM 21159. It holds 3 reactions and 3 genes.
The model file names no subsystems; reactions are grouped by the subsystem or pathway that their identifiers have in BiGG, VMH, KEGG or MetaCyc, so a group may be only a fragment of its pathway.

1. Adenylate kinase (Inorganic triphosphate), EC 2.7.4.3
   AMP + Inorganic triphosphate ⇌ ADP + Diphosphate  (cytosol)
   Genes: WP_022728245.1

2. CTP synthase  NH3, EC 6.3.4.2
   ATP + Ammonium + UTP → ADP + CTP + 2 H+ + Phosphate  (cytosol)
   Genes: WP_022726986.1

3. 5-Methylcytosine aminohydrolase, EC 3.5.4.1
   H+ + H2O + 5-Methylcytosine ⇌ Ammonium + Thymine  (cytosol)
   Genes: WP_081649766.1

Genes: WP_022728245.1, WP_022726986.1, WP_081649766.1